Fatty Acid Degradation in Streptomyces lincolnensis NRRL 2936
Subsystem of EMBL GEMs Streptomyces lincolnensis NRRL 2936, a genome-scale metabolic model of Streptomyces lincolnensis NRRL 2936. It holds 3 reactions and 9 genes.
The model file names no subsystems; reactions are grouped by the subsystem or pathway that their identifiers have in BiGG, VMH, KEGG or MetaCyc, so a group may be only a fragment of its pathway.

reaction | equation | compartment | EC | gene rule | PMID
Acyl-CoA dehydrogenase (butanoyl-CoA) | Crotonoyl-CoA + H+ + NADH => Butanoyl-CoA + NAD+ | cytosol | 1.3.99.2 | SLINC_RS04435 [WP_067427029_1] or SLINC_RS10275 [WP_067429706_1] or SLINC_RS16770 [WP_067445427_1] or SLINC_RS18155 [WP_079164591_1] | -
Acyl-CoA dehydrogenase (hexanoyl-CoA) | H+ + Trans-Hex-2-enoyl-CoA + NADH => Hexanoyl-CoA (n-C6:0CoA) + NAD+ | cytosol | 1.3.1.44 | SLINC_RS04435 [WP_067427029_1] or SLINC_RS10275 [WP_067429706_1] or SLINC_RS18155 [WP_079164591_1] | -
Fatty acid  CoA ligase  tetradecanoate | ATP + CoA + Tetradecanoate (n-C14:0) => AMP + Diphosphate + Tetradecanoyl-CoA (n-C14:0CoA) | cytosol | - | SLINC_RS19790 [WP_067434692_1] or SLINC_RS33745 [WP_067441277_1] or SLINC_RS35710 [WP_067442275_1] or SLINC_RS42360 [WP_067443726_1] or SLINC_RS10210 [WP_067445194_1] | -

Genes: SLINC_RS04435, SLINC_RS10275, SLINC_RS16770, SLINC_RS18155, SLINC_RS19790, SLINC_RS33745, SLINC_RS35710, SLINC_RS42360, SLINC_RS10210